MapMan bin: Protein homeostasis > protein quality control > Hsp60 chaperone system > Hsp60-co-chaperone (Hsp20)
Species: Beta vulgaris
Database: MapMan bin assignment (PLAZA 5.0)
Identifier: 19.1.7.2
Parent bin: Protein homeostasis > protein quality control > Hsp60 chaperone system

Genes assigned to this bin (4):
EL10Ac8g18897, EL10Ac3g05999, EL10Ac4g08750, EL10Ac8g19011
